# MNEG_10057 targets

Organism: Monoraphidium neglectum
Source: PlantRegMap
Method: promoter scan with the factor's binding motif, no further support

Genes with the motif in their promoter (218):
MNEG_10068, MNEG_7387, MNEG_3351, MNEG_15319, MNEG_6704, MNEG_11163, MNEG_2636, MNEG_12633, MNEG_6919, MNEG_13949, MNEG_2208, MNEG_5188, MNEG_9072, MNEG_11005, MNEG_7867, MNEG_10284, MNEG_7584, MNEG_15061, MNEG_3015, MNEG_8590, MNEG_1660, MNEG_4822, MNEG_8670, MNEG_0144, MNEG_6366,
MNEG_10627, MNEG_2024, MNEG_8592, MNEG_14400, MNEG_15801, MNEG_4890, MNEG_1659, MNEG_13094, MNEG_5710, MNEG_5187, MNEG_7717, MNEG_16423, MNEG_13104, MNEG_11403, MNEG_3562, MNEG_16041, MNEG_15479, MNEG_8174, MNEG_4791, MNEG_4179, MNEG_1910, MNEG_14750, MNEG_10501, MNEG_3375, MNEG_2031,
MNEG_4803, MNEG_8481, MNEG_2930, MNEG_6895, MNEG_9941, MNEG_8103, MNEG_13995, MNEG_12350, MNEG_9624, MNEG_12963, MNEG_4342, MNEG_11267, MNEG_2209, MNEG_0187, MNEG_14352, MNEG_15523, MNEG_7700, MNEG_13248, MNEG_1131, MNEG_7611, MNEG_7237, MNEG_8199, MNEG_1376, MNEG_8340, MNEG_1377,
MNEG_3660, MNEG_4465, MNEG_6997, MNEG_8942, MNEG_11690, MNEG_11306, MNEG_0358, MNEG_1804, MNEG_0556, MNEG_1130, MNEG_4290, MNEG_5905, MNEG_2584, MNEG_5834, MNEG_13689, MNEG_6625, MNEG_13930, MNEG_14376, MNEG_11574, MNEG_15800, MNEG_15478, MNEG_14953, MNEG_3162, MNEG_1359, MNEG_5904,
MNEG_12817, MNEG_5358, MNEG_9942, MNEG_11111, MNEG_13194, MNEG_4102, MNEG_16388, MNEG_2507, MNEG_0279, MNEG_1519, MNEG_12145, MNEG_3680, MNEG_0724, MNEG_9702, MNEG_2637, MNEG_8444, MNEG_1525, MNEG_7433, MNEG_14170, MNEG_7049, MNEG_7416, MNEG_0999, MNEG_2445, MNEG_7135, MNEG_3528,
MNEG_12428, MNEG_9950, MNEG_4719, MNEG_11561, MNEG_8389, MNEG_9940, MNEG_10677, MNEG_3951, MNEG_2253, MNEG_0919, MNEG_16163, MNEG_8079, MNEG_13754, MNEG_14348, MNEG_1575, MNEG_10487, MNEG_15094, MNEG_4655, MNEG_16488, MNEG_1987, MNEG_12157, MNEG_15762, MNEG_12917, MNEG_13664, MNEG_15678,
MNEG_4911, MNEG_3321, MNEG_2293, MNEG_0486, MNEG_12202, MNEG_10632, MNEG_11659, MNEG_4910, MNEG_3659, MNEG_6773, MNEG_5777, MNEG_11171, MNEG_15665, MNEG_11465, MNEG_10966, MNEG_15805, MNEG_5326, MNEG_10214, MNEG_7388, MNEG_7527, MNEG_12429, MNEG_2968, MNEG_8684, MNEG_0483, MNEG_0936,
MNEG_16036, MNEG_1156, MNEG_13433, MNEG_15737, MNEG_2044, MNEG_8705, MNEG_1829, MNEG_9738, MNEG_9737, MNEG_5778, MNEG_5866, MNEG_4891, MNEG_2025, MNEG_8595, MNEG_3540, MNEG_0138, MNEG_13931, MNEG_11414, MNEG_12485, MNEG_4530, MNEG_12438, MNEG_13488, MNEG_3149, MNEG_0240, MNEG_11562,
MNEG_2478, MNEG_15380, MNEG_12818, MNEG_12634, MNEG_14161, MNEG_4724, MNEG_4289, MNEG_9996, MNEG_12678, MNEG_5416, MNEG_5664, MNEG_14496, MNEG_10285, MNEG_12452, MNEG_15679, MNEG_15522, MNEG_0359, MNEG_6725

Product: hypothetical protein
